L-serine biosynthesis in Pleurotus ostreatus

Class: Amino-acid biosynthesis. Proteins placed by automatic annotation (unreviewed entries).

Sub-pathway: L-serine from 3-phospho-D-glycerate
Step 2 of 3: phosphoserine transaminase (EC 2.6.1.52). Genes: SER1 (PC9H_000736, A0A8H7DWW1)
  O-phospho-L-serine + 2-oxoglutarate = 3-phosphooxypyruvate + L-glutamate [RHEA:14329]
  4-(phosphooxy)-L-threonine + 2-oxoglutarate = (R)-3-hydroxy-2-oxo-4-phosphooxybutanoate + L-glutamate [RHEA:16573]
